Organism: Belliella buryatensis. Proteins placed by automatic annotation (unreviewed entries).

Sub-pathway: protoheme from protoporphyrin-IX
Step 1 of 1: protoporphyrin ferrochelatase (EC 4.98.1.1); coproporphyrin ferrochelatase (EC 4.99.1.9). Genes: hemH (SAMN06295967_11350, A0A239FP84)
  heme b + 2 H(+) = protoporphyrin IX + Fe(2+) [RHEA:22584]
  Fe-coproporphyrin III + 2 H(+) = coproporphyrin III + Fe(2+) [RHEA:49572]

Pathway: protoheme biosynthesis (porphyrin-containing compound metabolism) in Belliella buryatensis.
